dimethylsulfoniopropanoate biosynthesis I (Wollastonia) in Minicystis rosea
Subsystem of Minicystis-rosea (paromita98/RECONSTRUCTION-OF-GENOME-SCALE-METABOLIC-MODEL), a genome-scale metabolic model of Minicystis rosea. It holds 4 reactions and 8 genes.

1. S-Adenosyl-L-methionine:L-methionine S-methyltransferase, EC 2.1.1.12
   L-Methionine + S-Adenosyl-L-methionine <-> S-Adenosyl-homocysteine + S-Methyl-L-methionine  (cytosol)

2. p-cumic alcohol:NAD+ oxidoreductase, EC 1.2.1.8
   H2O + Betaine aldehyde + NAD -> 2 H+ + NADH + BET  (cytosol)
   Genes: NZ_CP016211_1_13020387_13018873 or NZ_CP016211_1_14442809_14441385 or NZ_CP016211_1_15299171_15297720 or NZ_CP016211_1_15517280_15515829 or NZ_CP016211_1_2927621_2926167 or NZ_CP016211_1_6107594_6108952 or NZ_CP016211_1_6205706_6207178 or NZ_CP016211_1_6728941_6727532

3. p-Cumic alcohol:NADP+ oxidoreductase, EC 1.2.1.8
   H2O + Betaine aldehyde + NADP <-> 2 H+ + NADPH + BET  (cytosol)
   Genes: NZ_CP016211_1_13020387_13018873 or NZ_CP016211_1_14442809_14441385 or NZ_CP016211_1_15299171_15297720 or NZ_CP016211_1_15517280_15515829 or NZ_CP016211_1_2927621_2926167 or NZ_CP016211_1_6107594_6108952 or NZ_CP016211_1_6205706_6207178 or NZ_CP016211_1_6728941_6727532

4. S-Adenosyl-L-methionine:L-methionine S-methyltransferase, EC 2.1.1.12
   S-Adenosyl-L-methionine + Selenomethionine -> S-Adenosyl-homocysteine + Se-Methylselenomethionine  (cytosol)

Genes: NZ_CP016211_1_13020387_13018873, NZ_CP016211_1_14442809_14441385, NZ_CP016211_1_15299171_15297720, NZ_CP016211_1_15517280_15515829, NZ_CP016211_1_2927621_2926167, NZ_CP016211_1_6107594_6108952, NZ_CP016211_1_6205706_6207178, NZ_CP016211_1_6728941_6727532